One subsystem of AGORA2 Pseudomonas oleovorans MOIL14HWK12, a genome-scale metabolic model of Pseudomonas oleovorans MOIL14HWK12, version 2.01: 18 reactions and 3 genes.
Reactions are grouped by the subsystem they have in other AGORA2 strains.

1. Hydrolysis of L-alanyl-L-aspartate, EC 3.4.11.23
   L-alanyl-L-aspartate + Water ⇌ L-alanine + L-aspartate  (cytoplasm)
   Genes: g.206609.CDS.2386 or g.206609.CDS.4554 or g.206609.CDS.2677

2. Hydrolysis of L-alanyl-L-glutamine, EC 3.4.11.23
   L-alanyl-L-glutamine + Water ⇌ L-alanine + L-glutamine  (cytoplasm)
   Genes: g.206609.CDS.2386 or g.206609.CDS.4554 or g.206609.CDS.2677

3. Hydrolysis of L-alanyl-L-glutamate, EC 3.4.11.23
   L-alanyl-L-glutamate + Water ⇌ L-alanine + L-glutamate  (cytoplasm)
   Genes: g.206609.CDS.2386 or g.206609.CDS.4554 or g.206609.CDS.2677

4. Hydrolysis of L-alanylglycine, EC 3.4.11.23
   L-alanylglycine + Water ⇌ L-alanine + Glycine  (cytoplasm)
   Genes: g.206609.CDS.2386 or g.206609.CDS.4554 or g.206609.CDS.2677

5. Hydrolysis of L-alanyl-L-histidine, EC 3.4.11.23
   L-alanyl-L-histidine + Water ⇌ L-alanine + L-histidine  (cytoplasm)
   Genes: g.206609.CDS.2386 or g.206609.CDS.4554 or g.206609.CDS.2677

6. Hydrolysis of L-alanyl-L-leucine, EC 3.4.11.23
   L-alanyl-L-leucine + Water ⇌ L-alanine + L-leucine  (cytoplasm)
   Genes: g.206609.CDS.2386 or g.206609.CDS.4554 or g.206609.CDS.2677

7. Hydrolysis of L-alanyl-L-threonine, EC 3.4.11.23
   L-alanyl-L-threonine + Water ⇌ L-alanine + L-threonine  (cytoplasm)
   Genes: g.206609.CDS.2386 or g.206609.CDS.4554 or g.206609.CDS.2677

8. Hydrolysis of L-methionyl-L-alanine, EC 3.4.11.23
   Water + L-methionyl-L-alanine ⇌ L-alanine + L-methionine  (cytoplasm)
   Genes: g.206609.CDS.2386 or g.206609.CDS.4554 or g.206609.CDS.2677

9. Hydrolysis of Glycyl-L-methionine, EC 3.4.11.23
   Glycyl-L-methionine + Water ⇌ Glycine + L-methionine  (cytoplasm)
   Genes: g.206609.CDS.2386 or g.206609.CDS.4554 or g.206609.CDS.2677

10. Hydrolysis of Glycyl-L-asparagine, EC 3.4.11.23
   Glycyl-L-asparagine + Water ⇌ L-asparagine + Glycine  (cytoplasm)
   Genes: g.206609.CDS.2386 or g.206609.CDS.4554 or g.206609.CDS.2677

11. Hydrolysis of Glycyl-L-aspartate, EC 3.4.11.23
   Glycyl-L-aspartate + Water ⇌ L-aspartate + Glycine  (cytoplasm)
   Genes: g.206609.CDS.2386 or g.206609.CDS.4554 or g.206609.CDS.2677

12. Hydrolysis of Glycyl-L-glutamine, EC 3.4.11.23
   Glycyl-L-glutamine + Water ⇌ L-glutamine + Glycine  (cytoplasm)
   Genes: g.206609.CDS.2386 or g.206609.CDS.4554 or g.206609.CDS.2677

13. Hydrolysis of Glycyl-L-glutamate, EC 3.4.11.23
   Glycyl-L-glutamate + Water ⇌ L-glutamate + Glycine  (cytoplasm)
   Genes: g.206609.CDS.2386 or g.206609.CDS.4554 or g.206609.CDS.2677

14. Hydrolysis of Glycylleucine, EC 3.4.11.2
   Glycylleucine + Water ⇌ Glycine + L-leucine  (cytoplasm)
   Genes: g.206609.CDS.2386 or g.206609.CDS.4554 or g.206609.CDS.2677

15. Hydrolysis of Glycylphenylalanine, EC 3.4.11.2
   Glycylphenylalanine + Water ⇌ Glycine + L-phenylalanine  (cytoplasm)
   Genes: g.206609.CDS.2386 or g.206609.CDS.4554 or g.206609.CDS.2677

16. Hydrolysis of Prolylglycine, EC 3.4.13.18
   Glycylproline + Water ⇌ Glycine + L-proline  (cytoplasm)
   Genes: g.206609.CDS.2386 or g.206609.CDS.4554 or g.206609.CDS.2677

17. Hydrolysis of Glycyl-L-tyrosine, EC 3.4.11.23
   Glycyl-L-tyrosine + Water ⇌ Glycine + L-tyrosine  (cytoplasm)
   Genes: g.206609.CDS.2386 or g.206609.CDS.4554 or g.206609.CDS.2677

18. Gly-Cys aminopeptidase
   Gly-Cys + Water → L-cysteine + Glycine  (cytoplasm)
   Genes: g.206609.CDS.2386 or g.206609.CDS.4554 or g.206609.CDS.2677

Subsystem: Peptide metabolism